Organism: Brassica oleracea
Source: MapMan bin assignment (PLAZA 5.0)

Component (1):
BolC9t58477H

MapMan bin: Chromatin organisation > post-translational histone modification > histone arginine methylation > TDRD3-TOP3B methyl-arginine reader complex
Identifier: 12.3.4.3
Parent bin: Chromatin organisation > post-translational histone modification > histone arginine methylation
Child terms with annotated genes: Chromatin organisation > post-translational histone modification > histone arginine methylation > TDRD3-TOP3B methyl-arginine reader complex > reader component TDRD3 (1)
